Organism: Oryza longistaminata

Inferred computationally, by protein orthology, from the curated rice pathway; names of forms and residue numbers follow that pathway's proteins.

Steps in order:

Reaction 1: aspartate kinase
Reaction: L-Asp + ATP -> L-aspartyl-4-phosphate + ADP
Takes place in: cytosol
Catalyst: aspartate kinase, aspartate kinase activity (EC 2.7.2.4)
Where:
  L-Asp = L-aspartate(1-)
  L-aspartyl-4-phosphate = 4-phospho-L-aspartic acid
  aspartate kinase = any of KN539470.1_FG010, KN538947.1_FG006, KN538848.1_FG013, KN540300.1_FG001, KN538965.1_FG008
Leads to: step 2

Reaction 2: aspartate-semialdehyde dehydrogenase
Reaction: L-aspartyl-4-phosphate + NADPH + H+ -> L-aspartate-semialdehyde + NADP+ + Pi
Takes place in: cytosol
Catalyst: aspartate-semialdehyde dehydrogenase, aspartate-semialdehyde dehydrogenase (NADP+) activity (EC 1.2.1.11)
Where:
  L-aspartate-semialdehyde = L-aspartic 4-semialdehyde
  aspartate-semialdehyde dehydrogenase = any of KN538861.1_FG002, Homologues of semialdehyde dehydrogenase (LOC_OS10G35170.1)
  Homologues of semialdehyde dehydrogenase (LOC_OS10G35170.1) = any of KN543946.1_FG001, KN544740.1_FG001
Leads to: step 3
Leads on, in another pathway, to: dihydrodipicolinate synthase

Reaction 3: homoserine dehydrogenase
Reaction: L-aspartate-semialdehyde + H+ + NAD(P)H -> homoserine + NAD(P)+
Takes place in: cytosol
Catalyst: homoserine dehydrogenase, homoserine dehydrogenase activity (EC 1.1.1.3)
Where:
  NAD(P)H = any of NADH, NADPH
  homoserine = L-homoserine
  NAD(P)+ = any of NAD+, NADP+
  homoserine dehydrogenase = any of KN542946.1_FG002, KN538947.1_FG006, KN538965.1_FG008
Leads on, in another pathway, to: homoserine kinase

Participating genes (9): KN538848.1_FG013, KN538861.1_FG002, KN538947.1_FG006, KN538965.1_FG008, KN539470.1_FG010, KN540300.1_FG001, KN542946.1_FG002, KN543946.1_FG001, KN544740.1_FG001

Name of the pathway: Homoserine biosynthesis
Plant Reactome R-OLO-1119295; GO: L-homoserine biosynthetic process (GO:0009090)

Part of: Amino acid biosynthesis